A KEGG organism pathway
Organism: Solenopsis invicta (red fire ant) (Eukaryotes > Animals > Insects > Hymenoptera)
Genes are placed on KEGG's reference pathway by orthology. The organism may not use every step.

Reactions
- 1D-myo-Inositol 3-phosphate => myo-Inositol. 1D-myo-Inositol 3-phosphate + H2O <=> myo-Inositol + Orthophosphate (R01187, EC 3.1.3.25). Catalysed by myo-inositol-1(or 4)-monophosphatase: 105202030, 105202031, 105202032, 105205978.
- myo-Inositol + CDP-diacylglycerol => 1-Phosphatidyl-D-myo-inositol. CDP-diacylglycerol + myo-Inositol <=> CMP + 1-Phosphatidyl-D-myo-inositol (R01802, EC 2.7.8.11). Catalysed by CDP-diacylglycerol--inositol 3-phosphatidyltransferase: Pis (105199026).
- 1-Phosphatidyl-D-myo-inositol => 1,2-Diacyl-sn-glycerol + Inositol 1-phosphate. 1-Phosphatidyl-D-myo-inositol + H2O <=> Inositol 1-phosphate + 1,2-Diacyl-sn-glycerol (R03332, EC 3.1.4.11). Catalysed by phosphatidylinositol phospholipase C, gamma-1: sl (105196430); phosphatidylinositol phospholipase C, beta: 105193187, 105194901, Plc21C (105200207); phosphatidylinositol phospholipase C, epsilon: 105194827.
- Inositol 1-phosphate => myo-Inositol. Inositol 1-phosphate + H2O <=> myo-Inositol + Orthophosphate (R01185, EC 3.1.3.25). Catalysed by myo-inositol-1(or 4)-monophosphatase: 105202030, 105202031, 105202032, 105205978.
- 1,2-Diacyl-sn-glycerol => Phosphatidate. ATP + 1,2-Diacyl-sn-glycerol <=> ADP + Phosphatidate (R02240, EC 2.7.1.107). Catalysed by diacylglycerol kinase (ATP): rdgA (105193549), 105199406, Dgk (105199906), 105203645, Dgkepsilon (105205237).
- Phosphatidate => CDP-diacylglycerol. CTP + Phosphatidate <=> Diphosphate + CDP-diacylglycerol (R01799, EC 2.7.7.41). Catalysed by phosphatidate cytidylyltransferase: Cds (105195841).
- 1-Phosphatidyl-D-myo-inositol => 1-Phosphatidyl-1D-myo-inositol 4-phosphate. ATP + 1-Phosphatidyl-D-myo-inositol <=> ADP + 1-Phosphatidyl-1D-myo-inositol 4-phosphate (R03361, EC 2.7.1.67). Catalysed by phosphatidylinositol 4-kinase A: Pi4KIIIalpha (105198390); phosphatidylinositol 4-kinase type 2: Pi4KIIalpha (105193819); phosphatidylinositol 4-kinase B: fwd (105201126).
- 1-Phosphatidyl-1D-myo-inositol 4-phosphate => 1-Phosphatidyl-D-myo-inositol 4,5-bisphosphate. ATP + 1-Phosphatidyl-1D-myo-inositol 4-phosphate <=> ADP + 1-Phosphatidyl-D-myo-inositol 4,5-bisphosphate (R03469, EC 2.7.1.68). Catalysed by 1-phosphatidylinositol-4-phosphate 5-kinase: PIP5K59B (105199894).
- 1-Phosphatidyl-D-myo-inositol 4,5-bisphosphate => D-myo-Inositol 1,4,5-trisphosphate + 1,2-Diacyl-sn-glycerol. 1-Phosphatidyl-D-myo-inositol 4,5-bisphosphate + H2O <=> D-myo-Inositol 1,4,5-trisphosphate + 1,2-Diacyl-sn-glycerol (R03435, EC 3.1.4.11). Catalysed by phosphatidylinositol phospholipase C, gamma-1: sl; phosphatidylinositol phospholipase C, beta: 105193187, 105194901, Plc21C; phosphatidylinositol phospholipase C, epsilon: 105194827.
- D-myo-Inositol 1,4,5-trisphosphate => 1D-myo-Inositol 1,4-bisphosphate. D-myo-Inositol 1,4,5-trisphosphate + H2O <=> 1D-myo-Inositol 1,4-bisphosphate + Orthophosphate (R03394, EC 3.1.3.56). Catalysed by inositol polyphosphate 5-phosphatase INPP5A: 5PtaseI (105206574).
- 1D-myo-Inositol 1,4-bisphosphate => myo-Inositol 4-phosphate. 1D-myo-Inositol 1,3,4-trisphosphate + H2O <=> D-myo-Inositol 3,4-bisphosphate + Orthophosphate (R03427, EC 3.1.3.57). Catalysed by inositol polyphosphate 1-phosphatase: Ipp (105201853).
- myo-Inositol 4-phosphate => myo-Inositol. myo-Inositol 4-phosphate + H2O <=> myo-Inositol + Orthophosphate (R01186, EC 3.1.3.25). Catalysed by myo-inositol-1(or 4)-monophosphatase: 105202030, 105202031, 105202032, 105205978.
- D-myo-Inositol 1,4,5-trisphosphate => 1D-myo-Inositol 1,3,4,5-tetrakisphosphate. ATP + D-myo-Inositol 1,4,5-trisphosphate <=> ADP + 1D-myo-Inositol 1,3,4,5-tetrakisphosphate (R03433, EC 2.7.1.127). Catalysed by 1D-myo-inositol-triphosphate 3-kinase: IP3K1 (105199246).
- 1D-myo-Inositol 1,3,4,5-tetrakisphosphate => 1D-myo-Inositol 1,3,4-trisphosphate. 1D-myo-Inositol 1,3,4,5-tetrakisphosphate + H2O <=> 1D-myo-Inositol 1,3,4-trisphosphate + Orthophosphate (R03430, EC 3.1.3.56). Catalysed by inositol polyphosphate 5-phosphatase INPP5A: 5PtaseI.
- 1D-myo-Inositol 1,3,4-trisphosphate => D-myo-Inositol 3,4-bisphosphate. 1D-myo-Inositol 1,4-bisphosphate + H2O <=> myo-Inositol 4-phosphate + Orthophosphate (R03393, EC 3.1.3.57). Catalysed by inositol polyphosphate 1-phosphatase: Ipp.
- 1D-myo-Inositol 1,3,4-trisphosphate => 1D-myo-Inositol 1,3,4,6-tetrakisphosphate. ATP + 1D-myo-Inositol 1,3,4-trisphosphate <=> ADP + 1D-myo-Inositol 1,3,4,6-tetrakisphosphate (R03429, EC 2.7.1.159). Catalysed by inositol-1,3,4-trisphosphate 5/6-kinase / inositol-tetrakisphosphate 1-kinase: 105195554.
- 1D-myo-Inositol 1,3,4,6-tetrakisphosphate => 1D-myo-Inositol 1,3,4,5,6-pentakisphosphate. ATP + 1D-myo-Inositol 1,3,4,6-tetrakisphosphate <=> ADP + 1D-myo-Inositol 1,3,4,5,6-pentakisphosphate (R03478, EC 2.7.1.140). Catalysed by inositol-polyphosphate multikinase: 105194884.
- 1D-myo-Inositol 1,3,4,5,6-pentakisphosphate => Phytic acid. Phytic acid + ADP <=> 1D-myo-Inositol 1,3,4,5,6-pentakisphosphate + ATP (R05202, EC 2.7.1.158). Catalysed by inositol-pentakisphosphate 2-kinase: Ipk1 (105197674).
- Phytic acid => 1-Diphosinositol pentakisphosphate. ATP + Phytic acid <=> ADP + 1-Diphosinositol pentakisphosphate (R05799, EC 2.7.4.24). Catalysed by inositol-hexakisphosphate/diphosphoinositol-pentakisphosphate 1-kinase: l(1)G0196 (105194196).
- 5-PP-InsP5 => 1D-myo-Inositol 1,5-bis(diphosphate) 2,3,4,6-tetrakisphosphate. ATP + 5-PP-InsP5 <=> ADP + 1D-myo-Inositol 1,5-bis(diphosphate) 2,3,4,6-tetrakisphosphate (R08964, EC 2.7.4.24). Catalysed by inositol-hexakisphosphate/diphosphoinositol-pentakisphosphate 1-kinase: l(1)G0196.
- 1D-myo-Inositol 1,3,4,5-tetrakisphosphate => 1D-myo-Inositol 1,3,4,5,6-pentakisphosphate. ATP + 1D-myo-Inositol 1,3,4,5-tetrakisphosphate <=> ADP + 1D-myo-Inositol 1,3,4,5,6-pentakisphosphate (R10953, EC 2.7.1.151). Catalysed by inositol-polyphosphate multikinase: 105194884.
- D-myo-Inositol 1,4,5-trisphosphate => 1D-myo-Inositol 1,4,5,6-tetrakisphosphate. ATP + D-myo-Inositol 1,4,5-trisphosphate <=> ADP + 1D-myo-Inositol 1,4,5,6-tetrakisphosphate (R05800, EC 2.7.1.151). Catalysed by inositol-polyphosphate multikinase: 105194884.
- 1D-myo-Inositol 1,4,5,6-tetrakisphosphate => 1D-myo-Inositol 1,3,4,5,6-pentakisphosphate. ATP + 1D-myo-Inositol 1,4,5,6-tetrakisphosphate <=> ADP + 1D-myo-Inositol 1,3,4,5,6-pentakisphosphate (R05801, EC 2.7.1.151). Catalysed by inositol-polyphosphate multikinase: 105194884.
- 1-Phosphatidyl-D-myo-inositol 4,5-bisphosphate => 1-Phosphatidyl-1D-myo-inositol 4-phosphate. 1-Phosphatidyl-D-myo-inositol 4,5-bisphosphate + H2O <=> 1-Phosphatidyl-1D-myo-inositol 4-phosphate + Orthophosphate (R04404, EC 3.1.3.36). Catalysed by inositol polyphosphate 5-phosphatase INPP5B/F: Ocrl (105195069); inositol polyphosphate 5-phosphatase INPP5E: INPP5E (105196631); synaptojanin: Synj (105199792).
- 1-Phosphatidyl-1D-myo-inositol 4-phosphate => 1-Phosphatidyl-1D-myo-inositol 3,4-bisphosphate. ATP + 1-Phosphatidyl-1D-myo-inositol 4-phosphate <=> ADP + 1-Phosphatidyl-1D-myo-inositol 3,4-bisphosphate (R05795, EC 2.7.1.154). Catalysed by phosphatidylinositol-4-phosphate 3-kinase: Pi3K68D (105199002); phosphoinositide-3-kinase regulatory subunit alpha/beta/delta: Pi3K21B (105195470).
- 1-Phosphatidyl-1D-myo-inositol 3-phosphate => 1-Phosphatidyl-D-myo-inositol. 1-Phosphatidyl-1D-myo-inositol 3-phosphate + H2O <=> 1-Phosphatidyl-D-myo-inositol + Orthophosphate (R03363, EC 3.1.3.67). Catalysed by phosphatidylinositol-3,4,5-trisphosphate 3-phosphatase and dual-specificity protein phosphatase PTEN: Pten (105195960).
- 1-Phosphatidyl-D-myo-inositol => 1-Phosphatidyl-1D-myo-inositol 3-phosphate. ATP + 1-Phosphatidyl-D-myo-inositol <=> ADP + 1-Phosphatidyl-1D-myo-inositol 3-phosphate (R03362, EC 2.7.1.137, 2.7.1.154). Catalysed by phosphatidylinositol 3-kinase: Pi3K59F (105207657); phosphatidylinositol-4-phosphate 3-kinase: Pi3K68D; phosphoinositide-3-kinase regulatory subunit alpha/beta/delta: Pi3K21B.
- 1-Phosphatidyl-1D-myo-inositol 3-phosphate => 1-Phosphatidyl-1D-myo-inositol 3,5-bisphosphate. ATP + 1-Phosphatidyl-1D-myo-inositol 3-phosphate <=> ADP + 1-Phosphatidyl-1D-myo-inositol 3,5-bisphosphate (R05802, EC 2.7.1.150). Catalysed by 1-phosphatidylinositol-3-phosphate 5-kinase: fab1 (105201430).
- 1-Phosphatidyl-1D-myo-inositol 3,5-bisphosphate => 1-Phosphatidyl-1D-myo-inositol 5-phosphate. 1-Phosphatidyl-1D-myo-inositol 3,5-bisphosphate + H2O <=> 1-Phosphatidyl-1D-myo-inositol 5-phosphate + Orthophosphate (R10928, EC 3.1.3.95). Catalysed by myotubularin-related protein 1/2: mtm (105202084); myotubularin-related protein 3/4: 105199451; myotubularin-related protein 6/7/8: Mtmr6 (105199109); myotubularin-related protein 14: EDTP (105197704).
- 1-Phosphatidyl-1D-myo-inositol 5-phosphate => 1-Phosphatidyl-D-myo-inositol 4,5-bisphosphate. ATP + 1-Phosphatidyl-1D-myo-inositol 5-phosphate <=> ADP + 1-Phosphatidyl-D-myo-inositol 4,5-bisphosphate (R05803, EC 2.7.1.149). Catalysed by 1-phosphatidylinositol-5-phosphate 4-kinase: PIP4K (105195009).
- 1-Phosphatidyl-D-myo-inositol 4,5-bisphosphate => Phosphatidylinositol-3,4,5-trisphosphate. ATP + 1-Phosphatidyl-D-myo-inositol 4,5-bisphosphate <=> ADP + Phosphatidylinositol-3,4,5-trisphosphate (R04545, EC 2.7.1.153). Catalysed by phosphatidylinositol-4,5-bisphosphate 3-kinase catalytic subunit alpha/beta/delta: Pi3K92E (105205485); phosphoinositide-3-kinase regulatory subunit alpha/beta/delta: Pi3K21B.
- Phosphatidylinositol-3,4,5-trisphosphate => 1-Phosphatidyl-D-myo-inositol 4,5-bisphosphate. Phosphatidylinositol-3,4,5-trisphosphate + H2O <=> 1-Phosphatidyl-D-myo-inositol 4,5-bisphosphate + Orthophosphate (R04513, EC 3.1.3.67). Catalysed by phosphatidylinositol-3,4,5-trisphosphate 3-phosphatase and dual-specificity protein phosphatase PTEN: Pten.
- 1-Phosphatidyl-D-myo-inositol 4,5-bisphosphate => 1-Phosphatidyl-1D-myo-inositol 5-phosphate. 1-Phosphatidyl-D-myo-inositol 4,5-bisphosphate + H2O <=> 1-Phosphatidyl-1D-myo-inositol 5-phosphate + Orthophosphate (R08981, EC 3.1.3.78). Catalysed by phosphatidylinositol-4,5-bisphosphate 4-phosphatase: 105200883.
- Phosphatidylinositol-3,4,5-trisphosphate => 1-Phosphatidyl-1D-myo-inositol 3,4-bisphosphate. Phosphatidylinositol-3,4,5-trisphosphate + H2O <=> 1-Phosphatidyl-1D-myo-inositol 3,4-bisphosphate + Orthophosphate (R09827, EC 3.1.3.36). Catalysed by inositol polyphosphate 5-phosphatase INPP5B/F: Ocrl; inositol polyphosphate 5-phosphatase INPP5E: INPP5E; synaptojanin: Synj.
- 1-Phosphatidyl-1D-myo-inositol 4-phosphate => 1,2-Diacyl-sn-glycerol + 1D-myo-Inositol 1,4-bisphosphate. 1-Phosphatidyl-1D-myo-inositol 4-phosphate + H2O <=> 1D-myo-Inositol 1,4-bisphosphate + 1,2-Diacyl-sn-glycerol (R10952, EC 3.1.4.11). Catalysed by phosphatidylinositol phospholipase C, gamma-1: sl; phosphatidylinositol phospholipase C, beta: 105193187, 105194901, Plc21C; phosphatidylinositol phospholipase C, epsilon: 105194827.
- 1-Phosphatidyl-1D-myo-inositol 4-phosphate => 1-Phosphatidyl-D-myo-inositol. 1-Phosphatidyl-1D-myo-inositol 4-phosphate + H2O <=> 1-Phosphatidyl-D-myo-inositol + Orthophosphate (R11680, EC 3.1.3.-). Catalysed by phosphatidylinositol 4-phosphatase: Sac1 (105201789); phosphatidylinositol 4-phosphatase: sp3 (105199786).
- 1-Phosphatidyl-D-myo-inositol => 1-Phosphatidyl-1D-myo-inositol 5-phosphate. ATP + 1-Phosphatidyl-D-myo-inositol <=> ADP + 1-Phosphatidyl-1D-myo-inositol 5-phosphate (R10951, EC 2.7.1.150). Catalysed by 1-phosphatidylinositol-3-phosphate 5-kinase: fab1.

Other genes on the map
- 105208278: putative inositol monophosphatase 3 [K15759; EC 3.1.3.7]
- Itpr (105196704): inositol 1,4,5-trisphosphate receptor isoform X1 [K04958]
- Pkc53E (105198587): protein kinase C, brain isozyme isoform X1 [K02677; EC 2.7.11.13]

This pathway is Phosphatidylinositol signaling system - Solenopsis invicta (red fire ant).
KEGG pathway soc04070
Class: Environmental Information Processing > Signal transduction
